# RNA processing > RNA modification > N6-threonylcarbamoylation > KEOPS/EKC threonylcarbamoyl-AMP synthase complex > component CGI121

Organism: Lupinus albus
Source: MapMan bin assignment (PLAZA 5.0)

Genes assigned to this bin (1):
- Lalb_Chr25g0286231

Identifier: 16.5.2.2.3
Parent bin: RNA processing > RNA modification > N6-threonylcarbamoylation > KEOPS/EKC threonylcarbamoyl-AMP synthase complex
